Purine nucleoside salvage in Listeria welshimeri serovar 6b str. SLCC5334

Class: Purine metabolism. Proteins placed by automatic annotation (unreviewed entries).

Member: purine-nucleoside phosphorylase (EC 2.4.2.1). Genes: lwe1979 (A0AK65)
  a purine 2'-deoxy-D-ribonucleoside + phosphate = a purine nucleobase + 2-deoxy-alpha-D-ribose 1-phosphate [RHEA:36431]
